Tricarboxylic acid cycle in Aedes aegypti

Class: Carbohydrate metabolism. Proteins placed by automatic annotation (unreviewed entries).

Sub-pathway: isocitrate from oxaloacetate
Step 2 of 2: aconitate hydratase (EC 4.2.1.3). Genes: 5580315 (Q16KR4)
  citrate = D-threo-isocitrate [RHEA:10336]

Sub-pathway: succinate from succinyl-CoA (ligase route)
Step 1 of 1: succinate--CoA ligase (ADP-forming) (EC 6.2.1.5); succinate--CoA ligase (GDP-forming) (EC 6.2.1.4). Genes: 5575274 (Q16P83), Q1HR33
  succinate + ATP + CoA = succinyl-CoA + ADP + phosphate [RHEA:17661]
  GTP + succinate + CoA = succinyl-CoA + GDP + phosphate [RHEA:22120]
Step 1 of 1: succinate--CoA ligase (GDP-forming) (EC 6.2.1.4). Genes: 5566668 (A0A6I8T860)
  GTP + succinate + CoA = succinyl-CoA + GDP + phosphate [RHEA:22120]

Sub-pathway: fumarate from succinate (eukaryal route)
Step 1 of 1: succinate dehydrogenase (EC 1.3.5.1). Genes: 5573238 (Q16TA7), 5575223 (A0A6I8TJS2)
  a quinone + succinate = fumarate + a quinol [RHEA:40523]

Not placed at a step:
Other members. Genes: 5570205 (Q16ZL0)
